# Alternaria arborescens BMP0308 (Altar1)

Carbohydrate-active enzymes of this genome, by CAZy family (JGI protein ids).
Taxonomy ID: 156630
Lineage: cellular organisms; Eukaryota; Opisthokonta; Fungi; Dikarya; Ascomycota; saccharomyceta; Pezizomycotina; leotiomyceta; dothideomyceta; Dothideomycetes; Pleosporomycetidae; Pleosporales; Pleosporineae; Pleosporaceae; Alternaria; Alternaria sect. Alternaria
PMID: 25887485
Glycoside Hydrolases (GH) in 294 proteins; GlycosylTransferases (GT) in 109 proteins; Polysaccharide Lyases (PL) in 27 proteins; Carbohydrate Esterases (CE) in 48 proteins; Auxiliary Activitys (AA) in 115 proteins; Carbohydrate-Binding Modules (CBM) in 56 proteins

GH1 (4): 113905; 110308; 114837; 118758
GH2 (7): 119908; 111712; 115633; 116753; 120798; 116432; 111653
GH3 (18): 111398; 116812; 110165; 114455; 116270; 120492; 110971; 115878; 121029; 111899; 112395; 115803; 119434; 109257; 114598; 109858; 116907; 114456
GH5 (21): 111992; 109974; 110434; 118074; 114189; 119530; 112906; 118089; 118469; 109865; 113962; 109482; 109847; 117882; 117077; 118934; 109390; 111437; 113162; 113421; 116015
GH6 (3): 120809; 110574; 111042
GH7 (5): 114510; 115545; 111273; 117290; 110006
GH10 (7): 119783; 110569; 115906; 112695; 119782; 113035; 113034
GH11 (5): 109207; 109046; 116193; 118666; 118898
GH12 (3): 120956; 111776; 117283
GH13 (7): 119656; 119433; 114824; 118283; 113545; 114656; 121097
GH13+CBM20 (1): 109401
GH13+GH133 (1): 109812
GH15 (2): 109265; 116458
GH16 (16): 116411; 120418; 120701; 117230; 116009; 114033; 114866; 110015; 115337; 116252; 118172; 110838; 115033; 116581; 111823; 110296
GH17 (8): 114977; 119255; 110629; 109985; 115731; 118437; 119643; 118413
GH17+CBM18 (1): 111011
GH18 (9): 114855; 112529; 109480; 115441; 110787; 111255; 112742; 118360; 109315
GH20 (2): 117501; 113750
GH27 (2): 120533; 118393
GH27+CBM35 (1): 118722
GH28 (10): 109545; 116473; 110965; 120821; 117252; 118013; 118321; 111369; 118359; 114581
GH30 (2): 119340; 117758
GH31 (12): 113024; 112668; 117334; 121074; 113012; 115548; 120241; 113334; 110217; 109909; 118552; 114308
GH32 (3): 118001; 110636; 117759
GH35 (7): 109742; 115031; 111260; 120090; 120897; 116253; 112435
GH36 (2): 109875; 114540
GH37 (3): 112691; 113339; 113348
GH38 (1): 112195
GH43 (11): 117305; 120124; 118894; 112926; 112658; 110130; 115253; 112499; 113039; 117643; 120951
GH43+CBM35 (2): 116189; 110506
GH43+CBM91 (4): 113451; 116764; 120992; 117913
GH43+CBMnc (1): 109143
GH43+GH43 (1): 120851
GH45 (2): 117566; 116296
GH47 (11): 110628; 110302; 116740; 119311; 117397; 110585; 112242; 120515; 112655; 117393; 117586
GH51 (2): 113104; 114720
GH53 (1): 117461
GH54+CBM42 (1): 118311
GH55 (6): 120915; 119947; 112840; 113387; 117286; 112050
GH62 (2): 115359; 109447
GH63 (2): 109644; 115448
GH64 (1): 116541
GH65+CBM32 (1): 115992
GH67 (1): 113096
GH71 (1): 119124
GH72 (4): 117073; 113179; 121126; 112895
GH72+CBM43 (2): 111500; 112523
GH76 (9): 110910; 109590; 115216; 110239; 111329; 115858; 109425; 115968; 114955
GH78 (8): 112187; 113528; 113817; 114222; 119531; 117061; 110109; 118293
GH79 (3): 119968; 114486; 115288
GH81 (2): 116915; 115156
GH85 (1): 119649
GH88 (2): 118933; 120005
GH92 (4): 111085; 116177; 115107; 114059
GH93 (2): 116855; 111068
GH94 (1): 119967
GH95 (2): 110502; 110378
GH105 (3): 115237; 109892; 109399
GH114 (2): 118441; 112631
GH115 (3): 113101; 113102; 115085
GH125 (3): 114488; 119877; 115227
GH128 (5): 112007; 112143; 115414; 113519; 118785
GH131 (2): 112271; 112825
GH132 (1): 115393
GH142 (1): 111160
GH154 (2): 116880; 121045
GHnc (7): 115060; 111747; 120733; 111707; 119369; 118416; 118598
GT1 (15): 119781; 117705; 109483; 110740; 118690; 117337; 111790; 110752; 114671; 109572; 117141; 120716; 117338; 117886; 113311
GT2 (15): 118171; 114228; 120379; 114150; 119394; 115898; 116717; 118418; 115488; 119167; 119080; 113608; 110633; 110194; 116005
GT3 (3): 113130; 113196; 116118
GT4 (6): 110595; 113291; 112633; 113704; 118983; 116465
GT8 (7): 115354; 119408; 114422; 120967; 116153; 113749; 109645
GT15 (4): 119146; 112911; 113940; 117786
GT20 (4): 113057; 110489; 114202; 119622
GT21 (1): 109402
GT22 (2): 116917; 115888
GT31 (1): 113257
GT32 (6): 118521; 111334; 117634; 110322; 116276; 116155
GT33 (1): 117986
GT34 (3): 112023; 113742; 112603
GT35 (2): 117745; 110611
GT39 (4): 116460; 114405; 112771; 117860
GT41 (1): 119668
GT48 (2): 111499; 118557
GT50 (1): 112862
GT55 (1): 114859
GT57 (3): 119540; 118456; 115816
GT58 (1): 114400
GT59 (1): 114384
GT62 (3): 112893; 119370; 114394
GT66 (2): 109583; 116793
GT69 (2): 116941; 119046
GT71 (2): 114093; 111000
GT90 (2): 119544; 114016
GTnc (14): 117217; 117939; 111643; 115388; 120703; 114642; 118599; 116149; 118537; 114806; 116297; 114801; 112415; 112663
PL1 (10): 120291; 114037; 115980; 113747; 111560; 119714; 109104; 109031; 111940; 114437
PL1+CBM1 (1): 119154
PL3 (8): 111222; 110721; 115139; 120385; 112634; 111221; 114062; 113249
PL4 (4): 112768; 114112; 114268; 113485
PL9 (1): 116848
PL11 (1): 116044
PL26 (1): 119522
PL42 (1): 117760
CE1 (4): 119054; 112697; 113100; 115587
CE2 (1): 112442
CE3 (4): 117422; 120250; 120994; 111024
CE4 (3): 118208; 117672; 120976
CE4+CBM18+CBM18+CBM18 (1): 119168
CE5 (13): 112838; 119670; 113338; 112752; 114697; 117248; 110507; 109766; 115248; 117516; 114948; 118409; 116128
CE8 (3): 117926; 118377; 112177
CE8+CE8+CE8+CE8 (1): 113899
CE9 (2): 110854; 111898
CE12 (5): 112359; 115928; 112629; 113022; 114217
CE15 (2): 111456; 118858
CE16 (2): 112914; 112454
CEnc (1): 117069
AA1 (11): 109451; 115693; 115225; 109969; 118702; 117973; 110899; 113234; 116623; 115446; 118823
AA2 (4): 119450; 109601; 112034; 120352
AA3 (42): 110010; 110000; 118600; 118435; 115765; 113219; 115308; 113149; 116512; 110157; 117004; 113526; 116642; 117589; 113688; 111646; 110330; 114930; 116930; 112849; 116361; 111152; 118855; 119722; 115585; 118136; 114397; 115806; 120487; 119305; 118856; 115725; 118031; 113836; 112357; 109527; 112588; 114131; 115262; 111960; 115912; 120856
AA4 (2): 118965; 120876
AA5 (4): 116228; 119363; 109689; 112269
AA6 (1): 120639
AA7 (5): 120973; 119550; 113392; 109986; 114191
AA8 (1): 110638
AA8+AA12 (1): 114988
AA8+AA3 (1): 112088
AA8+AA3+CBM1 (1): 114640
AA9 (23): 119821; 115608; 111491; 109145; 114772; 117607; 110439; 112458; 114767; 110593; 118424; 111552; 112743; 120593; 116571; 115330; 117743; 120512; 111677; 117353; 113116; 111212; 110297
AA9+CBM1 (5): 119420; 109702; 119171; 109602; 110026
AA11 (5): 111196; 111813; 118570; 120317; 120469
AA12 (2): 110947; 112106
AA13+CBM20 (1): 111488
AA16 (1): 115760
CBM1 (1): 113346
CBM1+GH10 (1): 119466
CBM1+GH5 (1): 114723
CBM18 (1): 113548
CBM18+AA5 (1): 120861
CBM18+CBM18 (1): 114731
CBM18+CBM18+GH18 (3): 117301; 110480; 119196
CBM18+CBM18+GH18+CBM18+CBM18 (1): 119626
CBM18+CE4 (2): 116207; 121115
CBM18+CE4+CBM18+CBM18 (1): 112042
CBM18+CE4+CBM18+CBM18+CBM18 (1): 114634
CBM18+CE4+CBM18+CBM18+CBM18+CBM18 (1): 113659
CBM18+GH16 (1): 113381
CBM21 (1): 112437
CBM32+AA5 (1): 115191
CBM35+GH26 (1): 111706
CBM48 (1): 120083
CBM48+GH13 (1): 110927
CBM50 (1): 111589
CBM50+CBM50 (2): 113727; 118990
CBM50+CBM50+CBM50 (1): 110481
CBM50+CBM50+CBM50+CBM18+GH18 (1): 112261
CBM50+CBM50+GH55 (1): 119195
CBM63 (1): 112972
CBM87+CE18 (1): 112632
CBM91 (2): 111839; 120904
CBMnc (1): 114078